# Cobalamin transport and metabolism - Pieris napi (green-veined white)
KEGG pathway pnap04980
Organism: Pieris napi (green-veined white) (Eukaryotes > Animals > Insects > Lepidoptera)
Derived from the reference map by orthology, which does not show that the pathway is active here.
Class: Organismal Systems > Digestive system

[Genes]
- Hcf (125056415): host cell factor 1-like [K14966]
- Jafrac1 (125051088): peroxiredoxin 1 [K13279; EC 1.11.1.24]
